One subsystem of AGORA2 Clostridium asparagiforme DSM 15981, a genome-scale metabolic model of Clostridium asparagiforme DSM 15981, version 2.01: 32 reactions and 61 genes.

1. 6-phospho-beta-glucosidase, EC 3.2.1.86
   H2O + Salicin 6-phosphate → 2-(Hydroxymethyl)phenol + D-Glucose 6-phosphate  (cytosol)
   Genes: (518636.5.peg.1200 and 518636.5.peg.37) or 518636.5.peg.1746 or 518636.5.peg.2732 or 518636.5.peg.2868 or (518636.5.peg.3728 and 518636.5.peg.3729 and 518636.5.peg.3730) or (518636.5.peg.4558 and 518636.5.peg.4559) or (518636.5.peg.4701 and 518636.5.peg.4702) or 518636.5.peg.832

2. alpha-D-Glucose 6-phosphate ketol-isomerase, EC 5.3.1.9
   D-Glucose 6-phosphate ⇌ beta-D-glucose 6-phosphate  (cytosol)
   Genes: 518636.5.peg.2565 or 518636.5.peg.564

3. beta-D-Glucose 6-phosphate ketol-isomerase, EC 5.3.1.9
   beta-D-glucose 6-phosphate ⇌ D-Fructose 6-phosphate  (cytosol)
   Genes: 518636.5.peg.2565 or 518636.5.peg.564

4. Phosphofructokinase, EC 2.7.1.11
   ATP + D-Fructose 6-phosphate → ADP + D-Fructose 1,6-bisphosphate + H+  (cytosol)
   Genes: 518636.5.2338_22.peg or 518636.5.898_22.peg

5. Fructose-Bisphosphate Aldolase, EC 4.1.2.13
   D-Fructose 1,6-bisphosphate ⇌ Dihydroxyacetone phosphate + Glyceraldehyde 3-phosphate  (cytosol)
   Genes: 518636.5.2903_5.peg or 518636.5.300_5.peg or 518636.5.3963_5.peg or 518636.5.3964_5.peg or 518636.5.4007_5.peg

6. Triose-Phosphate Isomerase, EC 5.3.1.1
   Dihydroxyacetone phosphate ⇌ Glyceraldehyde 3-phosphate  (cytosol)
   Genes: 518636.5.1730_45.peg or 518636.5.1813_45.peg

7. Glyceraldehyde-3-Phosphate Dehydrogenase, EC 1.2.1.12, 1.2.1.59
   Glyceraldehyde 3-phosphate + NAD+ + phosphate ⇌ 3-Phospho-D-glyceroyl phosphate + H+ + NADH  (cytosol)
   Genes: 518636.5.1728_11.peg

8. Phosphoglycerate Kinase, EC 2.7.2.3
   3-Phospho-D-glycerate + ATP ⇌ 3-Phospho-D-glyceroyl phosphate + ADP  (cytosol)
   Genes: 518636.5.1729_30.peg

9. Fructose-Bisphosphatase, EC 3.1.3.11
   D-Fructose 1,6-bisphosphate + H2O → D-Fructose 6-phosphate + phosphate  (cytosol)
   Genes: 518636.5.1345_9.peg or 518636.5.2526_9.peg or 518636.5.5638_9.peg

10. Pyrophosphate--fructose 6-phosphate 1-phosphotransferase, beta subunit (EC 2.7.1.90)
   D-Fructose 6-phosphate + Diphosphate → D-Fructose 1,6-bisphosphate + H+ + phosphate  (cytosol)
   Genes: 518636.5.3082_26.peg

11. Glucose-6-Phosphate Isomerase, EC 5.3.1.9
   D-Glucose 6-phosphate ⇌ D-Fructose 6-phosphate  (cytosol)
   Genes: 518636.5.2564_28.peg or 518636.5.2565_27.peg or 518636.5.564_27.peg

12. phosphoglucomutase, EC 5.4.2.2
   beta D-Glucose 1-phosphate ⇌ beta-D-glucose 6-phosphate  (cytosol)
   Genes: 518636.5.peg.1254

13. Salicin 6 phosphate glucohydrolase, EC 3.2.1.86
   H2O + Salicin 6-phosphate → 2-(Hydroxymethyl)phenol + beta-D-glucose 6-phosphate  (cytosol)
   Genes: (518636.5.peg.1200 and 518636.5.peg.37) or 518636.5.peg.1746 or 518636.5.peg.2732 or 518636.5.peg.2868 or (518636.5.peg.3728 and 518636.5.peg.3729 and 518636.5.peg.3730) or (518636.5.peg.4558 and 518636.5.peg.4559) or (518636.5.peg.4701 and 518636.5.peg.4702) or 518636.5.peg.832

14. Arbutin 6-phosphate glucohydrolase, EC 3.2.1.86
   Arbutin 6-phosphate + H2O → D-Glucose 6-phosphate + Hydroquinone  (cytosol)
   Genes: (518636.5.peg.1200 and 518636.5.peg.37) or 518636.5.peg.1746 or 518636.5.peg.2732 or 518636.5.peg.2868 or (518636.5.peg.3728 and 518636.5.peg.3729 and 518636.5.peg.3730) or (518636.5.peg.4558 and 518636.5.peg.4559) or (518636.5.peg.4701 and 518636.5.peg.4702) or 518636.5.peg.832

15. Arbutin 6-phosphate glucohydrolase, EC 3.2.1.86
   Arbutin 6-phosphate + H2O → beta-D-glucose 6-phosphate + Hydroquinone  (cytosol)
   Genes: (518636.5.peg.1200 and 518636.5.peg.37) or 518636.5.peg.1746 or 518636.5.peg.2732 or 518636.5.peg.2868 or (518636.5.peg.3728 and 518636.5.peg.3729 and 518636.5.peg.3730) or (518636.5.peg.4558 and 518636.5.peg.4559) or (518636.5.peg.4701 and 518636.5.peg.4702) or 518636.5.peg.832

16. alcohol dehydrogenase (ethanol), EC 1.1.1.1, 1.1.1.71
   Ethanol + NAD+ ⇌ Acetaldehyde + H+ + NADH  (cytosol)
   Genes: 518636.5.peg.159 or 518636.5.peg.1830 or 518636.5.peg.2377 or 518636.5.peg.3161 or 518636.5.peg.3234 or 518636.5.peg.3317 or 518636.5.peg.74

17. Aldehyde Dehydrogenase (Acetaldehyde, NAD), EC 1.2.1.3, 1.2.1.5
   Acetaldehyde + H2O + NAD+ → Acetate + 2 H+ + NADH  (cytosol)
   Genes: 518636.5.peg.3917 or 518636.5.peg.4160

18. aldehyde dehydrogenase D glyceraldehyde NAD
   D-Glyceraldehyde + H2O + NAD+ → D-glycerate + 2 H+ + NADH  (cytosol)
   Genes: 518636.5.peg.3917 or 518636.5.peg.4160

19. 6-phospho-beta-glucosidase, EC 3.2.1.86
   6-Phospho-beta-D-glucosyl-(1,4)-D-glucose + H2O → D-Glucose 6-phosphate + D-glucose  (cytosol)
   Genes: (518636.5.peg.1200 and 518636.5.peg.37) or 518636.5.peg.1746 or 518636.5.peg.2732 or 518636.5.peg.2868 or (518636.5.peg.3728 and 518636.5.peg.3729 and 518636.5.peg.3730) or (518636.5.peg.4558 and 518636.5.peg.4559) or (518636.5.peg.4701 and 518636.5.peg.4702) or 518636.5.peg.832

20. aldose 1-epimerase (glucose), reversible, EC 5.1.3.3
   beta D-glucose ⇌ D-glucose  (cytosol)
   Genes: 518636.5.peg.2178 or 518636.5.peg.3861

21. Hexokinase (D-Glucose:ATP), EC 2.7.1.1, 2.7.1.2
   ATP + D-glucose → ADP + D-Glucose 6-phosphate + H+  (cytosol)
   Genes: 518636.5.peg.1918 or 518636.5.peg.708

22. Enolase, EC 4.2.1.11
   D-Glycerate 2-phosphate ⇌ H2O + Phosphoenolpyruvate  (cytosol)
   Genes: 518636.5.2929_3.peg

23. Pyruvate Kinase, EC 2.7.1.40
   ADP + H+ + Phosphoenolpyruvate → ATP + Pyruvate  (cytosol)
   Genes: 518636.5.1132_36.peg

24. L-Lactate Dehydrogenase, EC 1.1.1.27
   L-lactate + NAD+ ⇌ H+ + NADH + Pyruvate  (cytosol)
   Genes: 518636.5.peg.1365

25. Pyruvate,phosphate dikinase., EC 2.7.9.1
   ATP + phosphate + Pyruvate → AMP + H+ + Phosphoenolpyruvate + Diphosphate  (cytosol)
   Genes: 518636.5.peg.1234

26. fructose-1-phosphate kinase, EC 2.7.1.56
   ATP + D-Fructose 1-phosphate → ADP + D-Fructose 1,6-bisphosphate + H+  (cytosol)
   Genes: 518636.5.peg.1329

27. glucose-1-phosphate adenylyltransferase, EC 2.7.7.27
   ATP + D-Glucose 1-phosphate + H+ → ADP alpha-D-glucoside(2-) + Diphosphate  (cytosol)
   Genes: 518636.5.peg.572 and 518636.5.peg.573

28. ATPD-glucose 6-phosphotransferase, EC 2.7.1.1
   ATP + beta D-glucose → ADP + beta-D-glucose 6-phosphate + H+  (cytosol)
   Genes: 518636.5.peg.1918 or 518636.5.peg.708

29. pyruvate dehydrogenase (dihydrolipoamide) reversible, EC 2.3.1.12
   S-Acetyldihydrolipoamide + CoA ⇌ Acetyl-CoA + dihydrolipoamide  (cytosol)

30. pyruvate dehydrogenase (dihydrolipoamide dehydrogenase), EC 1.8.1.4
   dihydrolipoamide + NAD+ → H+ + lipoamide + NADH  (cytosol)
   Genes: 518636.5.peg.1493 or 518636.5.peg.195 or 518636.5.peg.2486 or 518636.5.peg.446

31. Phosphofructokinase, EC 2.7.1.11
   ATP + D-Tagatose 6-phosphate → ADP + H+ + D-Tagatose 1,6-biphosphate  (cytosol)
   Genes: 518636.5.peg.1329 or 518636.5.peg.2338 or 518636.5.peg.3082 or 518636.5.peg.898

32. Phosphoglycerate Mutase, EC 5.4.2.1, 5.4.2.11, 5.4.2.12
   D-Glycerate 2-phosphate ⇌ 3-Phospho-D-glycerate  (cytosol)

Subsystem: Glycolysis/gluconeogenesis